Organism: Pseudomonas fluorescens. Proteins placed by automatic annotation (unreviewed entries).

Other members. Genes: arnT (A8W862)

Pathway: 4-amino-4-deoxy-beta-L-arabinose-lipid A biosynthesis (lipopolysaccharide metabolism) in Pseudomonas fluorescens.
